L-threonine degradation via oxydo-reductase pathway in Burkholderia latens

Class: Amino-acid degradation. Proteins placed by automatic annotation (unreviewed entries).

Sub-pathway: glycine from L-threonine
Step 1 of 2: L-threonine 3-dehydrogenase (EC 1.1.1.103). Genes: tdh (F7R21_22640, A0A6H9T6J6)
  L-threonine + NAD(+) = (2S)-2-amino-3-oxobutanoate + NADH + H(+) [RHEA:13161]
Step 2 of 2: glycine C-acetyltransferase (EC 2.3.1.29). Genes: kbl (F7R21_22645, A0A6H9SXM4)
  glycine + acetyl-CoA = (2S)-2-amino-3-oxobutanoate + CoA [RHEA:20736]
